Pyridoxal 5'-phosphate salvage in Nocardioides flavescens

Class: Cofactor metabolism. Proteins placed by automatic annotation (unreviewed entries).

Sub-pathway: pyridoxal 5'-phosphate from pyridoxine 5'-phosphate
Step 1 of 1: pyridoxal 5'-phosphate synthase (EC 1.4.3.5). Genes: pdxH (GRQ65_12060, A0A6L7F1G7)
  pyridoxine 5'-phosphate + O2 = pyridoxal 5'-phosphate + H2O2 [RHEA:15149]
  pyridoxamine 5'-phosphate + O2 + H2O = pyridoxal 5'-phosphate + H2O2 + NH4(+) [RHEA:15817]
